Pathway: Biosynthesis of siderophore group nonribosomal peptides - Pseudomonas xantholysinigenes
KEGG pathway pxn01053
Organism: Pseudomonas xantholysinigenes (Prokaryotes > Bacteria > other Gammaproteobacteria > Pseudomonas)
Derived from the reference map by orthology, which does not show that the pathway is active here.
Only part of this genome's gene assignments is listed here.
Class: Metabolism > Metabolism of terpenoids and polyketides

## Reactions
  2,3-Dihydroxybenzoate => Enterochelin. 6 ATP + 3 2,3-Dihydroxybenzoate + 3 L-Serine <=> Enterochelin + 6 AMP + 6 Diphosphate (R07644, EC 6.3.2.14). Catalysed by enterobactin synthetase component D / holo-[acyl-carrier protein] synthase: HU772_006090.
